One subsystem of EMBL GEMs Thiobacillus thioparus DSM 505, a genome-scale metabolic model of Thiobacillus thioparus DSM 505: 20 reactions and 19 genes.
The model file names no subsystems; reactions are grouped by the subsystem or pathway that their identifiers have in BiGG, VMH, KEGG or MetaCyc, so a group may be only a fragment of its pathway.

1. 4-aminobutyrate transaminase, EC 2.6.1.19
   4-Aminobutanoate + 2-Oxoglutarate → L-Glutamate + Succinic semialdehyde  (cytosol)
   Genes: WP_026240514.1 or WP_040723072.1

2. N-acetylglutamate synthase, EC 2.3.1.1
   Acetyl-CoA + L-Glutamate → N-Acetyl-L-glutamate + CoA + H+  (cytosol)
   Genes: WP_018509119.1 or WP_018509265.1

3. Acetylglutamate kinase, EC 2.7.2.8
   N-Acetyl-L-glutamate + ATP → N-Acetyl-L-glutamyl 5-phosphate + ADP  (cytosol)
   Genes: WP_018507438.1

4. N-acetyl-g-glutamyl-phosphate reductase, EC 1.2.1.38
   N-Acetyl-L-glutamate 5-semialdehyde + NADP+ + Phosphate ⇌ N-Acetyl-L-glutamyl 5-phosphate + H+ + NADPH  (cytosol)
   Genes: WP_018507882.1

5. Acetylornithine transaminase, EC 2.6.1.11
   N2-Acetyl-L-ornithine + 2-Oxoglutarate ⇌ N-Acetyl-L-glutamate 5-semialdehyde + L-Glutamate  (cytosol)
   Genes: WP_018509459.1 or WP_040723072.1

6. N-acetylornithine deacetylase
   N-Acetyl-L-glutamate 5-semialdehyde + H2O → Acetate + L-Glutamate 5-semialdehyde  (cytosol)

7. L-glutamate 5-semialdehyde dehydratase (spontaneous)
   L-Glutamate 5-semialdehyde → 1-Pyrroline-5-carboxylate + H+ + H2O  (cytosol)
   Genes: none (spontaneous)

8. Pyrroline-5-carboxylate reductase, EC 1.5.1.2
   1-Pyrroline-5-carboxylate + 2 H+ + NADPH → NADP+ + L-Proline  (cytosol)
   Genes: WP_018507127.1

9. Glutamate 5-kinase, EC 2.7.2.11
   ATP + L-Glutamate → ADP + L-Glutamate 5-phosphate  (cytosol)
   Genes: WP_018508296.1

10. Glutamate-5-semialdehyde dehydrogenase, EC 1.2.1.41
   L-Glutamate 5-phosphate + H+ + NADPH → L-Glutamate 5-semialdehyde + NADP+ + Phosphate  (cytosol)
   Genes: WP_018507155.1

11. Succinate-semialdehyde dehydrogenase (NAD), EC 1.2.1.24
   H2O + NAD+ + Succinic semialdehyde → 2 H+ + NADH + Succinate  (cytosol)
   Genes: WP_018509221.1

12. Succinate-semialdehyde dehydrogenase (NADP), EC 1.2.1.79
   H2O + NADP+ + Succinic semialdehyde → 2 H+ + NADPH + Succinate  (cytosol)
   Genes: WP_018509221.1

13. Aminopeptidase (pro-gly)
   H2O + L-Prolinylglycine → Glycine + L-Proline  (cytosol)
   Genes: WP_018507755.1 or WP_018508579.1

14. Carbamoyl-phosphate synthase (glutamine-hydrolysing), EC 6.3.5.5
   2 ATP + L-Glutamine + H2O + Bicarbonate → 2 ADP + Carbamoyl phosphate + L-Glutamate + 2 H+ + Phosphate  (cytosol)
   Genes: WP_018508303.1 or WP_018508304.1 or (WP_018508303.1 and WP_018508304.1)

15. Ornithine carbamoyltransferase, EC 2.1.3.3
   Carbamoyl phosphate + Ornithine ⇌ L-Citrulline + H+ + Phosphate  (cytosol)
   Genes: WP_018506468.1

16. Argininosuccinate synthase, EC 6.3.4.5
   L-Aspartate + ATP + L-Citrulline → AMP + N(omega)-(L-Arginino)succinate + H+ + Diphosphate  (cytosol)
   Genes: WP_018506466.1

17. Argininosuccinate lyase, EC 4.3.2.1
   N(omega)-(L-Arginino)succinate ⇌ L-Arginine + Fumarate  (cytosol)
   Genes: WP_018509036.1

18. Arginine decarboxylase, EC 4.1.1.19
   L-Arginine + H+ → Agmatine + CO2  (cytosol)
   Genes: WP_018506775.1

19. Agmatinase, EC 3.5.3.11
   Agmatine + H2O → Putrescine + Urea  (cytosol)

20. Putrescine Transaminase, EC 2.6.1.82
   2-Oxoglutarate + Putrescine → 4-Aminobutanal + L-Glutamate  (cytosol)

Genes: WP_026240514.1, WP_040723072.1, WP_018507438.1, WP_018509119.1, WP_018509265.1, WP_018509459.1, WP_018507882.1, WP_018507755.1, WP_018508579.1, WP_018506775.1, WP_018509036.1, WP_018506466.1, WP_018508303.1, WP_018508304.1, WP_018507155.1, WP_018508296.1, WP_018506468.1, WP_018507127.1, WP_018509221.1

Subsystem: Arginine and proline metabolism